Cell Envelope Biosynthesis in Mycobacterium interjectum type strain ATCC 51457
Subsystem of EMBL GEMs Mycobacterium interjectum type strain ATCC 51457, a genome-scale metabolic model of Mycobacterium interjectum type strain ATCC 51457. It holds 104 reactions and 48 genes.
The model file names no subsystems; reactions are grouped by the subsystem or pathway that their identifiers have in BiGG, VMH, KEGG or MetaCyc, so a group may be only a fragment of its pathway.

1. 3-oxoacyl-[acyl-carrier-protein] reductase (n-C4:0) (3OAR40), EC 1.1.1.100
   Acetoacetyl-ACP + H+ + Nicotinamide adenine dinucleotide phosphate - reduced <=> (3R)-3-Hydroxyacyl-[acyl-carrier protein] + Nicotinamide adenine dinucleotide phosphate  (cytosol)
   Genes: WP_066913720.1 or WP_066914700.1 or WP_066915716.1 or WP_066916106.1 or WP_066916796.1

2. 3-hydroxyacyl-[acyl-carrier-protein] dehydratase (n-C4:0) (3HAD40), EC 4.2.1.58
   (3R)-3-Hydroxyacyl-[acyl-carrier protein] => But-2-enoyl-[acyl-carrier protein] + H2O  (cytosol)

3. Enoyl-[acyl-carrier-protein] reductase (NADH) (n-C4:0) (EAR40x), EC 2.3.1.-
   But-2-enoyl-[acyl-carrier protein] + H+ + Nicotinamide adenine dinucleotide - reduced => Butyryl-ACP (n-C4:0ACP) + Nicotinamide adenine dinucleotide  (cytosol)
   Genes: WP_066916404.1

4. 3-oxoacyl-[acyl-carrier-protein] synthase (n-C6:0) (3OAS60), EC 2.3.1.86
   Butyryl-ACP (n-C4:0ACP) + H+ + Malonyl-[acyl-carrier protein] => 3-Oxohexanoyl-[acyl-carrier protein] + Acyl carrier protein + CO2  (cytosol)
   Genes: WP_066908604.1 or WP_066914949.1

5. 3-oxoacyl-[acyl-carrier-protein] reductase (n-C6:0) (3OAR60), EC 2.3.1.86
   3-Oxohexanoyl-[acyl-carrier protein] + H+ + Nicotinamide adenine dinucleotide phosphate - reduced <=> (R)-3-Hydroxyhexanoyl-[acyl-carrier protein] + Nicotinamide adenine dinucleotide phosphate  (cytosol)
   Genes: WP_066913720.1 or WP_066914700.1 or WP_066915716.1 or WP_066916106.1 or WP_066916796.1

6. 3-hydroxyacyl-[acyl-carrier-protein] dehydratase (n-C6:0) (3HAD60), EC 4.2.1.59
   (R)-3-Hydroxyhexanoyl-[acyl-carrier protein] => H2O + Trans-Hex-2-enoyl-[acyl-carrier protein]  (cytosol)

7. Enoyl-[acyl-carrier-protein] reductase (NADH) (n-C6:0) (EAR60x), EC 2.3.1.-
   H+ + Nicotinamide adenine dinucleotide - reduced + Trans-Hex-2-enoyl-[acyl-carrier protein] => Hexanoyl-ACP (n-C6:0ACP) + Nicotinamide adenine dinucleotide  (cytosol)
   Genes: WP_066916404.1

8. 3-oxoacyl-[acyl-carrier-protein] synthase (n-C8:0) (3OAS80), EC 2.3.1.86
   H+ + Hexanoyl-ACP (n-C6:0ACP) + Malonyl-[acyl-carrier protein] => 3-Oxooctanoyl-[acyl-carrier protein] + Acyl carrier protein + CO2  (cytosol)
   Genes: WP_066908604.1 or WP_066914949.1

9. 3-oxoacyl-[acyl-carrier-protein] reductase (n-C8:0) (3OAR80), EC 2.3.1.86
   3-Oxooctanoyl-[acyl-carrier protein] + H+ + Nicotinamide adenine dinucleotide phosphate - reduced <=> (R)-3-Hydroxyoctanoyl-[acyl-carrier protein] + Nicotinamide adenine dinucleotide phosphate  (cytosol)
   Genes: WP_066913720.1 or WP_066914700.1 or WP_066915716.1 or WP_066916106.1 or WP_066916796.1

10. 3-hydroxyacyl-[acyl-carrier-protein] dehydratase (n-C8:0) (3HAD80), EC 4.2.1.59
   (R)-3-Hydroxyoctanoyl-[acyl-carrier protein] => H2O + Trans-Oct-2-enoyl-[acyl-carrier protein]  (cytosol)

11. Enoyl-[acyl-carrier-protein] reductase (NADH) (n-C8:0) (EAR80x), EC 2.3.1.-
   H+ + Nicotinamide adenine dinucleotide - reduced + Trans-Oct-2-enoyl-[acyl-carrier protein] => Nicotinamide adenine dinucleotide + Octanoyl-ACP (n-C8:0ACP)  (cytosol)
   Genes: WP_066916404.1

12. 3-oxoacyl-[acyl-carrier-protein] synthase (n-C10:0) (3OAS100), EC 2.3.1.86
   H+ + Malonyl-[acyl-carrier protein] + Octanoyl-ACP (n-C8:0ACP) => 3-Oxodecanoyl-[acyl-carrier protein] + Acyl carrier protein + CO2  (cytosol)
   Genes: WP_066908604.1 or WP_066914949.1

13. 3-oxoacyl-[acyl-carrier-protein] reductase (n-C10:0) (3OAR100), EC 2.3.1.86
   3-Oxodecanoyl-[acyl-carrier protein] + H+ + Nicotinamide adenine dinucleotide phosphate - reduced <=> (R)-3-Hydroxydecanoyl-[acyl-carrier protein] + Nicotinamide adenine dinucleotide phosphate  (cytosol)
   Genes: WP_066913720.1 or WP_066914700.1 or WP_066915716.1 or WP_066916106.1 or WP_066916796.1

14. 3-hydroxyacyl-[acyl-carrier-protein] dehydratase (n-C10:0) (3HAD100), EC 4.2.1.59
   (R)-3-Hydroxydecanoyl-[acyl-carrier protein] => H2O + Trans-Dec-2-enoyl-[acyl-carrier protein]  (cytosol)

15. Enoyl-[acyl-carrier-protein] reductase (NADH) (n-C10:0) (EAR100x), EC 2.3.1.-
   H+ + Nicotinamide adenine dinucleotide - reduced + Trans-Dec-2-enoyl-[acyl-carrier protein] => Decanoyl-ACP (n-C10:0ACP) + Nicotinamide adenine dinucleotide  (cytosol)
   Genes: WP_066916404.1

16. 3-oxoacyl-[acyl-carrier-protein] synthase (n-C12:0) (3OAS120), EC 2.3.1.86
   Decanoyl-ACP (n-C10:0ACP) + H+ + Malonyl-[acyl-carrier protein] => 3-Oxododecanoyl-[acyl-carrier protein] + Acyl carrier protein + CO2  (cytosol)
   Genes: WP_066908604.1 or WP_066914949.1

17. 3-oxoacyl-[acyl-carrier-protein] reductase (n-C12:0) (3OAR120), EC 2.3.1.86
   3-Oxododecanoyl-[acyl-carrier protein] + H+ + Nicotinamide adenine dinucleotide phosphate - reduced <=> (R)-3-Hydroxydodecanoyl-[acyl-carrier protein] + Nicotinamide adenine dinucleotide phosphate  (cytosol)
   Genes: WP_066913720.1 or WP_066914700.1 or WP_066915716.1 or WP_066916106.1 or WP_066916796.1

18. 3-hydroxyacyl-[acyl-carrier-protein] dehydratase (n-C12:0) (3HAD120), EC 4.2.1.59
   (R)-3-Hydroxydodecanoyl-[acyl-carrier protein] => H2O + Trans-Dodec-2-enoyl-[acyl-carrier protein]  (cytosol)

19. Enoyl-[acyl-carrier-protein] reductase (NADH) (n-C12:0) (EAR120x), EC 2.3.1.-
   H+ + Nicotinamide adenine dinucleotide - reduced + Trans-Dodec-2-enoyl-[acyl-carrier protein] => Dodecanoyl-ACP (n-C12:0ACP) + Nicotinamide adenine dinucleotide  (cytosol)
   Genes: WP_066916404.1

20. 3-oxoacyl-[acyl-carrier-protein] synthase (n-C14:0) (3OAS140), EC 2.3.1.86
   Dodecanoyl-ACP (n-C12:0ACP) + H+ + Malonyl-[acyl-carrier protein] => 3-Oxotetradecanoyl-[acyl-carrier protein] + Acyl carrier protein + CO2  (cytosol)
   Genes: WP_066908604.1 or WP_066914949.1

21. 3-oxoacyl-[acyl-carrier-protein] reductase (n-C14:0) (3OAR140), EC 2.3.1.86
   3-Oxotetradecanoyl-[acyl-carrier protein] + H+ + Nicotinamide adenine dinucleotide phosphate - reduced <=> (R)-3-Hydroxytetradecanoyl-[acyl-carrier protein] + Nicotinamide adenine dinucleotide phosphate  (cytosol)
   Genes: WP_066913720.1 or WP_066914700.1 or WP_066915716.1 or WP_066916106.1 or WP_066916796.1

22. 3-hydroxyacyl-[acyl-carrier-protein] dehydratase (n-C14:0) (3HAD140), EC 4.2.1.59
   (R)-3-Hydroxytetradecanoyl-[acyl-carrier protein] => H2O + Trans-Tetradec-2-enoyl-[acyl-carrier protein]  (cytosol)

23. Enoyl-[acyl-carrier-protein] reductase (NADH) (n-C14:0) (EAR140x), EC 2.3.1.-
   H+ + Nicotinamide adenine dinucleotide - reduced + Trans-Tetradec-2-enoyl-[acyl-carrier protein] => Myristoyl-ACP (n-C14:0ACP) + Nicotinamide adenine dinucleotide  (cytosol)
   Genes: WP_066916404.1

24. 3-oxoacyl-[acyl-carrier-protein] synthase (n-C16:0) (3OAS160), EC 2.3.1.86
   H+ + Malonyl-[acyl-carrier protein] + Myristoyl-ACP (n-C14:0ACP) => 3-Oxohexadecanoyl-[acyl-carrier protein] + Acyl carrier protein + CO2  (cytosol)
   Genes: WP_066908604.1 or WP_066914949.1

25. 3-oxoacyl-[acyl-carrier-protein] reductase (n-C16:0) (3OAR160), EC 2.3.1.86
   3-Oxohexadecanoyl-[acyl-carrier protein] + H+ + Nicotinamide adenine dinucleotide phosphate - reduced <=> R-3-hydroxypalmitoyl-[acyl-carrier protein] + Nicotinamide adenine dinucleotide phosphate  (cytosol)
   Genes: WP_066913720.1 or WP_066914700.1 or WP_066915716.1 or WP_066916106.1 or WP_066916796.1

26. 3-hydroxyacyl-[acyl-carrier-protein] dehydratase (n-C16:0) (3HAD160), EC 4.2.1.59
   R-3-hydroxypalmitoyl-[acyl-carrier protein] => H2O + Trans-Hexadec-2-enoyl-[acyl-carrier protein]  (cytosol)

27. Enoyl-[acyl-carrier-protein] reductase (NADH) (n-C16:0) (EAR160x), EC 1.3.1.9
   H+ + Nicotinamide adenine dinucleotide - reduced + Trans-Hexadec-2-enoyl-[acyl-carrier protein] => Nicotinamide adenine dinucleotide + Palmitoyl-ACP (n-C16:0ACP)  (cytosol)
   Genes: WP_066916404.1

28. 3-oxoacyl-[acyl-carrier-protein] synthase (n-C18:0) (3OAS180), EC 2.3.1.41
   H+ + Malonyl-[acyl-carrier protein] + Palmitoyl-ACP (n-C16:0ACP) => 3-Oxooctadecanoyl-[acyl-carrier protein] + Acyl carrier protein + CO2  (cytosol)
   Genes: WP_066908604.1 or WP_066914949.1

29. 3-oxoacyl-[acyl-carrier-protein] reductase (n-C18:0) (3OAR180), EC 1.1.1.100
   3-Oxooctadecanoyl-[acyl-carrier protein] + H+ + Nicotinamide adenine dinucleotide phosphate - reduced <=> (R)-3-Hydroxyoctadecanoyl-[acyl-carrier protein] + Nicotinamide adenine dinucleotide phosphate  (cytosol)
   Genes: WP_066913720.1 or WP_066914700.1 or WP_066915716.1 or WP_066916106.1 or WP_066916796.1

30. 3-hydroxyacyl-[acyl-carrier-protein] dehydratase (n-C18:0) (3HAD180), EC 4.2.1.61
   (R)-3-Hydroxyoctadecanoyl-[acyl-carrier protein] => H2O + Trans-octadec-2-enoyl-[acyl-carrier protein]  (cytosol)

31. Enoyl-[acyl-carrier-protein] reductase (NADH) (n-C18:0) (EAR180x), EC 1.3.1.9
   H+ + Nicotinamide adenine dinucleotide - reduced + Trans-octadec-2-enoyl-[acyl-carrier protein] => Nicotinamide adenine dinucleotide + Octadecanoyl-ACP (n-C18:0ACP)  (cytosol)
   Genes: WP_066916404.1

32. Acyl-[acyl-carrier-protein] synthetase  (n-C10:0) (AACPS8), EC 6.2.1.20
   Acyl carrier protein + ATP + Decanoate (n-C10:0) => AMP + Decanoyl-ACP (n-C10:0ACP) + Diphosphate  (cytosol)

33. Trans-2-decenoyl-ACP isomerase (T2DECAI)
   Trans-Dec-2-enoyl-[acyl-carrier protein] <=> Cis-dec-3-enoyl-[acyl-carrier protein] (n-C10:1)  (cytosol)

34. 3-oxoacyl-[acyl-carrier-protein] synthase (n-C12:1) (3OAS121), EC 2.3.1.41
   Cis-dec-3-enoyl-[acyl-carrier protein] (n-C10:1) + H+ + Malonyl-[acyl-carrier protein] => 3-oxo-cis-dodec-5-enoyl-[acyl-carrier protein] + Acyl carrier protein + CO2  (cytosol)
   Genes: WP_066908604.1 or WP_066914949.1

35. 3-oxoacyl-[acyl-carrier-protein] reductase (n-C12:1) (3OAR121), EC 1.1.1.100
   3-oxo-cis-dodec-5-enoyl-[acyl-carrier protein] + H+ + Nicotinamide adenine dinucleotide phosphate - reduced => (R)-3-hydroxy-cis-dodec-5-enoyl-[acyl-carrier protein] + Nicotinamide adenine dinucleotide phosphate  (cytosol)
   Genes: WP_066913720.1 or WP_066914700.1 or WP_066915716.1 or WP_066916106.1 or WP_066916796.1

36. 3-hydroxyacyl-[acyl-carrier-protein] dehydratase (n-C12:1) (3HAD121), EC 4.2.1.61
   (R)-3-hydroxy-cis-dodec-5-enoyl-[acyl-carrier protein] => H2O + Trans-3-cis-5-dodecenoyl-[acyl-carrier protein]  (cytosol)

37. Enoyl-[acyl-carrier-protein] reductase (NADH) (n-C12:1) (EAR121x), EC 1.3.1.9
   H+ + Nicotinamide adenine dinucleotide - reduced + Trans-3-cis-5-dodecenoyl-[acyl-carrier protein] => Cis-dodec-5-enoyl-[acyl-carrier protein] (n-C12:1) + Nicotinamide adenine dinucleotide  (cytosol)
   Genes: WP_066916404.1

38. 3-oxoacyl-[acyl-carrier-protein] synthase (n-C14:1) (3OAS141), EC 2.3.1.41
   Cis-dodec-5-enoyl-[acyl-carrier protein] (n-C12:1) + H+ + Malonyl-[acyl-carrier protein] => 3-oxo-cis-myristol-7-eoyl-[acyl-carrier protein] + Acyl carrier protein + CO2  (cytosol)
   Genes: WP_066908604.1 or WP_066914949.1

39. 3-oxoacyl-[acyl-carrier-protein] reductase (n-C14:1) (3OAR141), EC 1.1.1.100
   3-oxo-cis-myristol-7-eoyl-[acyl-carrier protein] + H+ + Nicotinamide adenine dinucleotide phosphate - reduced => (R)-3-hydroxy-cis-myristol-7-eoyl-[acyl-carrier protein] + Nicotinamide adenine dinucleotide phosphate  (cytosol)
   Genes: WP_066913720.1 or WP_066914700.1 or WP_066915716.1 or WP_066916106.1 or WP_066916796.1

40. 3-hydroxyacyl-[acyl-carrier-protein] dehydratase (n-C14:1) (3HAD141), EC 4.2.1.61
   (R)-3-hydroxy-cis-myristol-7-eoyl-[acyl-carrier protein] => H2O + Trans-3-cis-7-myristoleoyl-[acyl-carrier protein]  (cytosol)

41. Enoyl-[acyl-carrier-protein] reductase (NADH) (n-C14:1) (EAR141x), EC 1.3.1.9
   H+ + Nicotinamide adenine dinucleotide - reduced + Trans-3-cis-7-myristoleoyl-[acyl-carrier protein] => Nicotinamide adenine dinucleotide + Cis-tetradec-7-enoyl-[acyl-carrier protein] (n-C14:1)  (cytosol)
   Genes: WP_066916404.1

42. 3-oxoacyl-[acyl-carrier-protein] synthase (n-C16:1) (3OAS161), EC 2.3.1.41
   H+ + Malonyl-[acyl-carrier protein] + Cis-tetradec-7-enoyl-[acyl-carrier protein] (n-C14:1) => 3-oxo-cis-palm-9-eoyl-[acyl-carrier protein] + Acyl carrier protein + CO2  (cytosol)
   Genes: WP_066908604.1 or WP_066914949.1

43. 3-oxoacyl-[acyl-carrier-protein] reductase (n-C16:1) (3OAR161), EC 1.1.1.100
   3-oxo-cis-palm-9-eoyl-[acyl-carrier protein] + H+ + Nicotinamide adenine dinucleotide phosphate - reduced => (R)-3-hydroxy-cis-palm-9-eoyl-[acyl-carrier protein] + Nicotinamide adenine dinucleotide phosphate  (cytosol)
   Genes: WP_066913720.1 or WP_066914700.1 or WP_066915716.1 or WP_066916106.1 or WP_066916796.1

44. 3-hydroxyacyl-[acyl-carrier-protein] dehydratase (n-C16:1) (3HAD161), EC 4.2.1.61
   (R)-3-hydroxy-cis-palm-9-eoyl-[acyl-carrier protein] => H2O + Trans-3-cis-9-palmitoleoyl-[acyl-carrier protein]  (cytosol)

45. Enoyl-[acyl-carrier-protein] reductase (NADH) (n-C16:1) (EAR161x), EC 1.3.1.9
   H+ + Nicotinamide adenine dinucleotide - reduced + Trans-3-cis-9-palmitoleoyl-[acyl-carrier protein] => Cis-hexadec-9-enoyl-[acyl-carrier protein] (n-C16:1) + Nicotinamide adenine dinucleotide  (cytosol)
   Genes: WP_066916404.1

46. 3-oxoacyl-[acyl-carrier-protein] synthase (n-C18:1) (3OAS181), EC 2.3.1.179
   H+ + Cis-hexadec-9-enoyl-[acyl-carrier protein] (n-C16:1) + Malonyl-[acyl-carrier protein] => 3-oxo-cis-vacc-11-enoyl-[acyl-carrier protein] + Acyl carrier protein + CO2  (cytosol)
   Genes: WP_066908604.1 or WP_066914949.1

47. 3-oxoacyl-[acyl-carrier-protein] reductase (n-C18:1) (3OAR181), EC 1.1.1.100
   3-oxo-cis-vacc-11-enoyl-[acyl-carrier protein] + H+ + Nicotinamide adenine dinucleotide phosphate - reduced => (R)-3-hydroxy-cis-vacc-11-enoyl-[acyl-carrier protein] + Nicotinamide adenine dinucleotide phosphate  (cytosol)
   Genes: WP_066913720.1 or WP_066914700.1 or WP_066915716.1 or WP_066916106.1 or WP_066916796.1

48. 3-hydroxyacyl-[acyl-carrier-protein] dehydratase (n-C18:1) (3HAD181), EC 4.2.1.61
   (R)-3-hydroxy-cis-vacc-11-enoyl-[acyl-carrier protein] => H2O + Trans-3-cis-11-vacceoyl-[acyl-carrier protein]  (cytosol)

49. Enoyl-[acyl-carrier-protein] reductase (NADH) (n-C18:1) (EAR181x), EC 1.3.1.9
   H+ + Nicotinamide adenine dinucleotide - reduced + Trans-3-cis-11-vacceoyl-[acyl-carrier protein] => Nicotinamide adenine dinucleotide + Cis-octadec-11-enoyl-[acyl-carrier protein] (n-C18:1)  (cytosol)
   Genes: WP_066916404.1

50. D-alanine-D-alanine ligase (reversible) (ALAALAr), EC 6.3.2.4
   2 D-Alanine + ATP <=> ADP + D-Alanyl-D-alanine + H+ + Phosphate  (cytosol)
   Genes: WP_066909338.1

51. UDP-N-acetylmuramoyl-L-alanyl-D-glutamyl-meso-2,6-diaminopimeloyl-D-alanyl-D-alanine synthetase (UGMDDS), EC 6.3.2.10
   D-Alanyl-D-alanine + ATP + UDP-N-acetylmuramoyl-L-alanyl-D-gamma-glutamyl-meso-2,6-diaminopimelate => ADP + H+ + Phosphate + UDP-N-acetylmuramoyl-L-alanyl-D-glutamyl-meso-2,6-diaminopimeloyl-D-alanyl-D-alanine  (cytosol)
   Genes: WP_084454200.1

52. Phospho-N-acetylmuramoyl-pentapeptide-transferase (meso-2,6-diaminopimelate) (PAPPT3), EC 2.7.8.13
   Undecaprenyl phosphate + UDP-N-acetylmuramoyl-L-alanyl-D-glutamyl-meso-2,6-diaminopimeloyl-D-alanyl-D-alanine => Undecaprenyl-diphospho-N-acetylmuramoyl-L-alanyl-D-glutamyl-meso-2,6-diaminopimeloyl-D-alanyl-D-alanine + UMP  (cytosol)
   Genes: WP_066913360.1

53. UDP-N-acetylglucosamine-N-acetylmuramyl-(pentapeptide)pyrophosphoryl-undecaprenol N-acetylglucosamine transferase (UAGPT3), EC 2.4.1.227
   UDP-N-acetyl-D-glucosamine + Undecaprenyl-diphospho-N-acetylmuramoyl-L-alanyl-D-glutamyl-meso-2,6-diaminopimeloyl-D-alanyl-D-alanine => H+ + Undecaprenyl-diphospho-N-acetylmuramoyl-(N-acetylglucosamine)-L-ala-D-glu-meso-2,6-diaminopimeloyl-D-ala-D-ala + UDP  (cytosol)

54. PBP substrate translocator (UAAGMDt)
   Undecaprenyl-diphospho-N-acetylmuramoyl-(N-acetylglucosamine)-L-ala-D-glu-meso-2,6-diaminopimeloyl-D-ala-D-ala [cytosol] <=> Undecaprenyl-diphospho-N-acetylmuramoyl-(N-acetylglucosamine)-L-ala-D-glu-meso-2,6-diaminopimeloyl-D-ala-D-ala [extracellular space]
   Genes: WP_066912530.1

55. Ethanolamine ammonia-lyase (ETHAAL), EC 4.3.1.7
   Ethanolamine => Acetaldehyde + Ammonium  (cytosol)

56. Fatty-acid-CoA ligase (decanoate transport via vectoral Co-A coupling) (FACOAL100t2pp)
   ATP [cytosol] + Coenzyme A [cytosol] + Decanoate (n-C10:0) [periplasm] + H+ [periplasm] => AMP [cytosol] + Decanoyl-CoA (n-C10:0CoA) [cytosol] + H+ [cytosol] + Diphosphate [cytosol]
   Genes: WP_066912608.1 or WP_066915187.1 or WP_066916424.1 or WP_066917264.1 or WP_084454003.1 or WP_084454265.1 or WP_084454270.1 or WP_084454434.1 or WP_084454501.1

57. Fatty-acid-CoA thioesterase (decanoate) (FACOAE100), EC 3.1.2.2
   Decanoyl-CoA (n-C10:0CoA) + H2O => Coenzyme A + Decanoate (n-C10:0) + H+  (cytosol)
   Genes: WP_066917338.1

58. Fatty-acid-CoA ligase (dodecanoate transport via vectoral Co-A coupling) (FACOAL120t2pp)
   ATP [cytosol] + Coenzyme A [cytosol] + Dodecanoate (n-C12:0) [periplasm] + H+ [periplasm] => AMP [cytosol] + Dodecanoyl-CoA (n-C12:0CoA) [cytosol] + H+ [cytosol] + Diphosphate [cytosol]
   Genes: WP_066912608.1 or WP_066915187.1 or WP_066916424.1 or WP_066917264.1 or WP_084454003.1 or WP_084454265.1 or WP_084454270.1 or WP_084454434.1 or WP_084454501.1

59. Fatty-acid-CoA thioesterase (dodecanoate) (FACOAE120), EC 3.1.2.2
   Dodecanoyl-CoA (n-C12:0CoA) + H2O => Coenzyme A + Dodecanoate (n-C12:0) + H+  (cytosol)
   Genes: WP_066917338.1

60. Fatty-acid-CoA ligase (tetradecanoate transport via vectoral Co-A coupling) (FACOAL140t2pp)
   ATP [cytosol] + Coenzyme A [cytosol] + H+ [periplasm] + Tetradecanoate (n-C14:0) [periplasm] => AMP [cytosol] + H+ [cytosol] + Diphosphate [cytosol] + Tetradecanoyl-CoA (n-C14:0CoA) [cytosol]
   Genes: WP_066912608.1 or WP_066915187.1 or WP_066916424.1 or WP_066917264.1 or WP_084454003.1 or WP_084454265.1 or WP_084454270.1 or WP_084454434.1 or WP_084454501.1

61. Fatty-acid-CoA thioesterase (tetradecanoate) (FACOAE140), EC 3.1.2.2
   H2O + Tetradecanoyl-CoA (n-C14:0CoA) => Coenzyme A + H+ + Tetradecanoate (n-C14:0)  (cytosol)
   Genes: WP_066911144.1 or WP_066917338.1

62. Fatty-acid-CoA ligase (tetradecenoate transport via vectoral Co-A coupling) (FACOAL141t2pp)
   ATP [cytosol] + Coenzyme A [cytosol] + H+ [periplasm] + Tetradecenoate (n-C14:1) [periplasm] => AMP [cytosol] + H+ [cytosol] + Diphosphate [cytosol] + Tetradecenoyl-CoA (n-C14:1CoA) [cytosol]
   Genes: WP_066912608.1 or WP_066915187.1 or WP_066916424.1 or WP_066917264.1 or WP_084454003.1 or WP_084454265.1 or WP_084454434.1 or WP_084454501.1

63. Fatty-acid-CoA ligase (hexadecanoate transport via vectoral Co-A coupling) (FACOAL160t2pp)
   ATP [cytosol] + Coenzyme A [cytosol] + H+ [periplasm] + Hexadecanoate (n-C16:0) [periplasm] => AMP [cytosol] + H+ [cytosol] + Palmitoyl-CoA (n-C16:0CoA) [cytosol] + Diphosphate [cytosol]
   Genes: WP_066912608.1 or WP_066915187.1 or WP_066916424.1 or WP_066917264.1 or WP_084454003.1 or WP_084454265.1 or WP_084454270.1 or WP_084454434.1 or WP_084454501.1

64. Fatty-acid-CoA thioesterase (hexadecanoate) (FACOAE160), EC 3.1.2.22
   H2O + Palmitoyl-CoA (n-C16:0CoA) => Coenzyme A + H+ + Hexadecanoate (n-C16:0)  (cytosol)
   Genes: WP_066911144.1 or WP_066917338.1

65. Fatty-acid-CoA ligase (hexadecenoate transport via vectoral Co-A coupling) (FACOAL161t2pp)
   ATP [cytosol] + Coenzyme A [cytosol] + H+ [periplasm] + Hexadecenoate (n-C16:1) [periplasm] => AMP [cytosol] + H+ [cytosol] + Hexadecenoyl-CoA (n-C16:1CoA) [cytosol] + Diphosphate [cytosol]
   Genes: WP_066912608.1 or WP_066915187.1 or WP_066916424.1 or WP_066917264.1 or WP_084454003.1 or WP_084454265.1 or WP_084454434.1 or WP_084454501.1

66. Fatty-acid-CoA thioesterase (hexadecenoate) (FACOAE161)
   H2O + Hexadecenoyl-CoA (n-C16:1CoA) => Coenzyme A + H+ + Hexadecenoate (n-C16:1)  (cytosol)
   Genes: WP_066917338.1

67. Fatty-acid-CoA ligase (octadecanoate transport via vectoral Co-A coupling) (FACOAL180t2pp)
   ATP [cytosol] + Coenzyme A [cytosol] + H+ [periplasm] + Octadecanoate (n-C18:0) [periplasm] => AMP [cytosol] + H+ [cytosol] + Diphosphate [cytosol] + Stearoyl-CoA (n-C18:0CoA) [cytosol]
   Genes: WP_066912608.1 or WP_066915187.1 or WP_066916424.1 or WP_066917264.1 or WP_084454003.1 or WP_084454265.1 or WP_084454434.1 or WP_084454501.1

68. Fatty-acid-CoA thioesterase (octadecanoate) (FACOAE180), EC 3.1.2.2
   H2O + Stearoyl-CoA (n-C18:0CoA) => Coenzyme A + H+ + Octadecanoate (n-C18:0)  (cytosol)
   Genes: WP_066911144.1 or WP_066917338.1

69. Fatty-acid-CoA ligase (octadecenoate transport via vectoral Co-A coupling) (FACOAL181t2pp)
   ATP [cytosol] + Coenzyme A [cytosol] + H+ [periplasm] + Octadecenoate (n-C18:1) [periplasm] => AMP [cytosol] + H+ [cytosol] + Octadecenoyl-CoA (n-C18:1CoA) [cytosol] + Diphosphate [cytosol]
   Genes: WP_066912608.1 or WP_066915187.1 or WP_066916424.1 or WP_066917264.1 or WP_084454003.1 or WP_084454265.1 or WP_084454434.1 or WP_084454501.1

70. Fatty-acid-CoA thioesterase (octadecenoate) (FACOAE181)
   H2O + Octadecenoyl-CoA (n-C18:1CoA) => Coenzyme A + H+ + Octadecenoate (n-C18:1)  (cytosol)
   Genes: WP_066917338.1

71. Fatty-acid-CoA ligase (hexanoate transport via vectoral Co-A coupling) (FACOAL60t2pp)
   ATP [cytosol] + Coenzyme A [cytosol] + H+ [periplasm] + Hexanoate (n-C6:0) [periplasm] => AMP [cytosol] + H+ [cytosol] + Hexanoyl-CoA (n-C6:0CoA) [cytosol] + Diphosphate [cytosol]
   Genes: WP_066912608.1 or WP_066915187.1 or WP_066916424.1 or WP_066917264.1 or WP_084454003.1 or WP_084454265.1 or WP_084454270.1 or WP_084454434.1 or WP_084454501.1

72. Fatty-acid-CoA thioesterase (hexanoate) (FACOAE60)
   H2O + Hexanoyl-CoA (n-C6:0CoA) => Coenzyme A + H+ + Hexanoate (n-C6:0)  (cytosol)
   Genes: WP_066917338.1

73. Fatty-acid-CoA ligase (octanoate transport via vectoral Co-A coupling) (FACOAL80t2pp)
   ATP [cytosol] + Coenzyme A [cytosol] + H+ [periplasm] + Octanoate (n-C8:0) [periplasm] => AMP [cytosol] + H+ [cytosol] + Octanoyl-CoA (n-C8:0CoA) [cytosol] + Diphosphate [cytosol]
   Genes: WP_066912608.1 or WP_066915187.1 or WP_066916424.1 or WP_066917264.1 or WP_084454003.1 or WP_084454265.1 or WP_084454270.1 or WP_084454434.1 or WP_084454501.1

74. Fatty-acid-CoA thioesterase (octanoate) (FACOAE80)
   H2O + Octanoyl-CoA (n-C8:0CoA) => Coenzyme A + H+ + Octanoate (n-C8:0)  (cytosol)
   Genes: WP_066917338.1

75. Glucosamine-1-phosphate N-acetyltransferase (G1PACT), EC 2.3.1.157
   Acetyl-CoA + D-Glucosamine 1-phosphate => N-Acetyl-D-glucosamine 1-phosphate + Coenzyme A + H+  (cytosol)
   Genes: WP_066915349.1

76. UDP-N-acetylglucosamine diphosphorylase (UAGDP), EC 2.7.7.23
   N-Acetyl-D-glucosamine 1-phosphate + H+ + UTP => Diphosphate + UDP-N-acetyl-D-glucosamine  (cytosol)
   Genes: WP_066915349.1

77. UDP-N-acetylglucosamine 1-carboxyvinyltransferase (UAGCVT), EC 2.5.1.7
   Phosphoenolpyruvate + UDP-N-acetyl-D-glucosamine => Phosphate + UDP-N-acetyl-3-O-(1-carboxyvinyl)-D-glucosamine  (cytosol)
   Genes: WP_066914670.1

78. UDP-N-acetylenolpyruvoylglucosamine reductase (UAPGR), EC 1.3.1.98
   H+ + Nicotinamide adenine dinucleotide phosphate - reduced + UDP-N-acetyl-3-O-(1-carboxyvinyl)-D-glucosamine => Nicotinamide adenine dinucleotide phosphate + UDP-N-acetylmuramate  (cytosol)
   Genes: WP_066917700.1

79. UDP-N-acetylmuramoyl-L-alanine synthetase (UAMAS), EC 6.3.2.8
   L-Alanine + ATP + UDP-N-acetylmuramate => ADP + H+ + Phosphate + UDP-N-acetylmuramoyl-L-alanine  (cytosol)
   Genes: WP_084454199.1

80. UDP-N-acetylmuramoyl-L-alanyl-D-glutamate synthetase (UAMAGS), EC 6.3.2.9
   ATP + D-Glutamate + UDP-N-acetylmuramoyl-L-alanine => ADP + H+ + Phosphate + UDP-N-acetylmuramoyl-L-alanyl-D-glutamate  (cytosol)
   Genes: WP_084454201.1

81. UDP-N-acetylmuramoyl-L-alanyl-D-glutamyl-meso-2,6-diaminopimelate synthetase (UAAGDS), EC 6.3.2.13
   Meso-2,6-Diaminoheptanedioate + ATP + UDP-N-acetylmuramoyl-L-alanyl-D-glutamate => ADP + H+ + Phosphate + UDP-N-acetylmuramoyl-L-alanyl-D-gamma-glutamyl-meso-2,6-diaminopimelate  (cytosol)
   Genes: WP_066913368.1

82. Alpha-D-glucose cytidylyltransferase (G1PCTYT), EC 2.7.7.33
   CTP + D-Glucose 1-phosphate + H+ <=> Diphosphate + CDP-glucose  (cytosol)
   Genes: WP_066915326.1

83. CDP glucose 4 6 dehydratase (CDPGLC46DH), EC 4.2.1.45
   CDP-glucose => H2O + CDP-4-dehydro-6-deoxy-D-glucose  (cytosol)

84. CDP 4 dehydro 6 deoxyglucose reductase (CDP4D6DGLCRx)
   H+ + Nicotinamide adenine dinucleotide - reduced + CDP-4-dehydro-6-deoxy-D-glucose => H2O + Nicotinamide adenine dinucleotide + CDP-4-dehydro-3-6-dideoxy-D-glucose  (cytosol)

85. CDP abequose synthase (CDPABEQS)
   H+ + Nicotinamide adenine dinucleotide - reduced + CDP-4-dehydro-3-6-dideoxy-D-glucose => Nicotinamide adenine dinucleotide + CDP-abequose  (cytosol)

86. Abequosyl transferase (UDCPAT)
   CDP-abequose + Undecaprenyl diphosphate galactose-rhamnose-mannose => CDP + H+ + Undecaprenyl diphosphate galactose-rhamnose-mannose-abequose  (cytosol)

87. O-antigen Acetyl-Transferase (OACT)
   Acetyl-CoA + Undecaprenyl diphosphate galactose-rhamnose-mannose-abequose => Coenzyme A + Undecaprenyl diphosphate galactose-rhamnose-mannose-abequose-acetyl  (cytosol)

88. Glucose-1-phosphate thymidylyltransferase (G1PTT), EC 2.7.7.24
   DTTP + D-Glucose 1-phosphate + H+ => DTDPglucose + Diphosphate  (cytosol)
   Genes: WP_066917533.1

89. DTDPglucose 4,6-dehydratase (TDPGDH), EC 4.2.1.46
   DTDPglucose => DTDP-4-dehydro-6-deoxy-D-glucose + H2O  (cytosol)
   Genes: WP_066907538.1 or WP_066910758.1 or WP_066910984.1 or WP_066916958.1

90. DTDP-4-dehydrorhamnose 3,5-epimerase (TDPDRE), EC 5.1.3.13
   DTDP-4-dehydro-6-deoxy-D-glucose => DTDP-4-dehydro-6-deoxy-L-mannose  (cytosol)
   Genes: WP_066907534.1 or WP_066915332.1

91. DTDP-4-dehydrorhamnose reductase (TDPDRR), EC 1.1.1.133
   DTDP-4-dehydro-6-deoxy-L-mannose + H+ + Nicotinamide adenine dinucleotide phosphate - reduced => DTDP-L-rhamnose + Nicotinamide adenine dinucleotide phosphate  (cytosol)
   Genes: WP_066908173.1

92. Rhamnosyl transferase (UDCPRT)
   DTDP-L-rhamnose + Undecaprenyl diphosphate galactose => DTDP + H+ + Undecaprenyl diphosphate galactose-rhamnose  (cytosol)

93. Mannosyl transferase (UDCPMT)
   GDP-D-mannose + Undecaprenyl diphosphate galactose-rhamnose => GDP + H+ + Undecaprenyl diphosphate galactose-rhamnose-mannose  (cytosol)

94. UTP-glucose-1-phosphate uridylyltransferase (irreversible) (GALUi), EC 2.7.7.9
   D-Glucose 1-phosphate + H+ + UTP => Diphosphate + UDPglucose  (cytosol)
   Genes: WP_066915403.1

95. UDPglucose 6-dehydrogenase (UDPGD), EC 1.1.1.22
   H2O + 2 Nicotinamide adenine dinucleotide + UDPglucose => 3 H+ + 2 Nicotinamide adenine dinucleotide - reduced + UDP-D-glucuronate  (cytosol)
   Genes: WP_066910981.1 or WP_066917529.1

96. Glutamine-fructose-6-phosphate transaminase (GF6PTA), EC 2.6.1.16
   D-Fructose 6-phosphate + L-Glutamine => D-Glucosamine 6-phosphate + L-Glutamate  (cytosol)
   Genes: WP_066907647.1 or WP_066915183.1

97. Phosphoglucosamine mutase (PGAMT), EC 5.4.2.10
   D-Glucosamine 1-phosphate <=> D-Glucosamine 6-phosphate  (cytosol)

98. Glutamate racemase (GLUR), EC 5.1.1.3
   D-Glutamate <=> L-Glutamate  (cytosol)
   Genes: WP_066914650.1

99. Myo-inositol 1-phosphatase (MI1PP), EC 3.1.3.25
   H2O + 1D-myo-Inositol 1-phosphate => Myo-Inositol + Phosphate  (cytosol)
   Genes: WP_066909912.1 or WP_066911103.1

100. Undecaprenyl-diphosphatase (UDCPDP)
   H2O + Undecaprenyl diphosphate => H+ + Phosphate + Undecaprenyl phosphate  (cytosol)
   Genes: WP_066912600.1

101. Undecaprenol-phosphate galactosephosphotransferase (UDCPGT)
   2 H+ + Undecaprenyl phosphate + UDPgalactose => UMP + Undecaprenyl diphosphate galactose  (cytosol)

102. Undecaprenyl-diphosphatase (periplasm) (UDCPDPex)
   H2O + Undecaprenyl diphosphate => H+ + Phosphate + Undecaprenyl phosphate  (extracellular space)
   Genes: WP_066912600.1

103. GDP-mannose phyrophosphatase (GDPMNP), EC 3.6.1.21
   GDP-D-mannose + H2O => GMP + 2 H+ + D-Mannose 1-phosphate  (cytosol)

104. Mannose-1-phosphate guanylyltransferase (GDP) (MAN1PT2), EC 2.7.7.22
   GDP + H+ + D-Mannose 1-phosphate => GDP-D-mannose + Phosphate  (cytosol)
   Genes: WP_066917764.1